Hexose metabolism in Algoriphagus lacus

Class: Carbohydrate metabolism. Proteins placed by automatic annotation (unreviewed entries).

Member: aldose 1-epimerase (EC 5.1.3.3). Genes: D0X99_04745 (A0A418PVD7)
  alpha-D-glucose = beta-D-glucose [RHEA:10264]
